L-methionine biosynthesis via salvage pathway in Streptomyces formicae

Class: Amino-acid biosynthesis. Proteins placed by automatic annotation (unreviewed entries).

Sub-pathway: L-methionine from S-methyl-5-thio-alpha-D-ribose 1-phosphate
Step 1 of 6: S-methyl-5-thioribose-1-phosphate isomerase (EC 5.3.1.23). Genes: mtnA (KY5_1469c, A0A291Q4R3), mtnA (KY5_3178c, A0A291Q9K0)
  5-(methylsulfanyl)-alpha-D-ribose 1-phosphate = 5-(methylsulfanyl)-D-ribulose 1-phosphate [RHEA:19989]
Step 3 of 6: acireductone synthase (EC 3.1.3.77); methylthioribulose 1-phosphate dehydratase (EC 4.2.1.109). Genes: mtnB (KY5_1467, A0A291Q4R2)
  5-methylsulfanyl-2,3-dioxopentyl phosphate + H2O = 1,2-dihydroxy-5-(methylsulfanyl)pent-1-en-3-one + phosphate [RHEA:21700]
  5-(methylsulfanyl)-D-ribulose 1-phosphate = 5-methylsulfanyl-2,3-dioxopentyl phosphate + H2O [RHEA:15549]
Step 5 of 6: acireductone dioxygenase (Fe(2+)-requiring) (EC 1.13.11.54); acireductone dioxygenase (Ni(2+)-requiring) (EC 1.13.11.53). Genes: mtnD (KY5_1466, A0A291Q4U7)
  1,2-dihydroxy-5-(methylsulfanyl)pent-1-en-3-one + O2 = 4-methylsulfanyl-2-oxobutanoate + formate + 2 H(+) [RHEA:24504]
  1,2-dihydroxy-5-(methylsulfanyl)pent-1-en-3-one + O2 = 3-(methylsulfanyl)propanoate + CO + formate + 2 H(+) [RHEA:14161]
